Ednrb
Organism: Rattus norvegicus (translated from human by orthology)
Identifier: P21451
Protein name: Endothelin receptor type B

Regulation collected from pathway and interaction resources:
Edn3 activates Ednrb [CellChatDB, CellPhoneDB, CellTalkDB, EMBRACE, Fantom5, Guide2Pharma, HINT, HPMR, HPRD, ICELLNET, Kirouac2010, Ramilowski2015, SIGNOR, STRING, Wang, connectomeDB2020, iTALK, scConnect; PMID 11982704, 7524189, 8001160, 8086489, 8460684, 8904635, 30413709, 7509919, 15629009, 8440682]
Edn1 (Endothelin-1) activates Ednrb [CellCall, CellChatDB, CellPhoneDB, CellTalkDB, Cellinker, EMBRACE, Fantom5, HINT, HPRD, ICELLNET, KEGG, Ramilowski2015, SIGNOR, SPIKE, STRING, Wang, connectomeDB2020, iTALK; PMID 12972292, 23597562, 36882417, 37096326, 15629009, 8440682, 16597412, 16713569]
A6IRY1 acts on Ednrb [CellChatDB, CellPhoneDB, CellTalkDB, Cellinker, EMBRACE, Fantom5, ICELLNET, Ramilowski2015, STRING, connectomeDB2020, iTALK; PMID 18199583, 15629009, 8440682, 14659083]
Sox10 (Transcription factor SOX-10) activates Ednrb [SPIKE; PMID 15170213, 16623715]
A6KGH0 acts on Ednrb [CellTalkDB, Fantom5, STRING, iTALK; PMID 32196115]
Gnai2 (Guanine nucleotide-binding protein G(i) subunit alpha-2) acts on Ednrb [CellTalkDB, EMBRACE, Fantom5, STRING, iTALK; PMID 32196115]
Grk6 acts on Ednrb [HPRD, PhosphoPoint; PMID 9211925]
Sox10 (Transcription factor SOX-10) induces transcription of Ednrb [DoRothEA-A, ExTRI, GEREDB, PAZAR, TFactS, TFe, TRRUST, DoRothEA confidence A; PMID 16412618, 16623715, 16921166]
A6HC66 induces transcription of Ednrb [ARACNe-GTEx, ExTRI, TRRUST, DoRothEA confidence A; PMID 18411415, 19783678]
Sp1 (Transcription factor Sp1) induces transcription of Ednrb [ExTRI, GEREDB, RegNetwork, TRED, TRRUST, DoRothEA confidence A; PMID 16623715, 16921166]
Foxp3 regulates transcription of Ednrb [HTRIdb; PMID 20554955]
Binding partners, no direction known: Gnb1 [HINT, Wang; PMID 36882417]